EMBL GEMs Thermus islandicus DSM 21543: genome-scale metabolic model of Thermus islandicus DSM 21543
Built automatically with CarveMe from the RefSeq genome (Machado et al. 2018, PMID 30192979).

The model has 1258 reactions, 934 metabolites and 573 genes. Metabolites by compartment: cytosol 739, periplasm 106, extracellular space 89.
The model file names no subsystems; reactions are grouped by the subsystem or pathway that their identifiers have in BiGG, VMH, KEGG or MetaCyc, so a group may be only a fragment of its pathway.

Subsystems (reactions, genes):
- Cofactor and Prosthetic Group Biosynthesis: 106, 74
- Glycerophospholipid metabolism: 105, 12
- Cell Envelope Biosynthesis: 104, 34
- Exchange and demand reactions: 95, 0
- Nucleotide Salvage Pathway: 85, 44
- Alternate Carbon Metabolism: 72, 54
- Transport, Inner Membrane: 67, 32
- Membrane Lipid Metabolism: 49, 21
- Transport: 40, 22
- Arginine and proline metabolism: 31, 32
- Inorganic Ion Transport and Metabolism: 27, 12
- Transport, extracellular: 24, 14
- Transport, Outer Membrane Porin: 23, 0
- Purine and Pyrimidine Biosynthesis: 23, 21
- Tyrosine, Tryptophan, and Phenylalanine Metabolism: 21, 23
- Valine, leucine, and isoleucine metabolism: 19, 15
- Methionine Metabolism: 18, 8
- Glycolysis / Gluconeogenesis: 18, 32
- Citric Acid Cycle: 12, 19
- Histidine metabolism: 12, 16
- Reactions with no subsystem: 12, 9
- Pentose phosphate pathway: 12, 11
- Amino Acid Metabolism: 11, 9
- Vitamins and Cofactor Biosynthesis: 11, 10
- Amino acids and related molecules: 11, 9
- Threonine and Lysine Metabolism: 11, 12
- Murein Recycling: 10, 7
- Aromatic Compound degradation: 9, 3
- Cysteine Metabolism: 9, 7
- Nucleotides and nucleic acids: 8, 4
- Glycine and Serine Metabolism: 8, 9
- Oxidative Phosphorylation: 8, 13
- Folate Metabolism: 8, 5
- Pyruvate metabolism: 7, 7
- Valine, leucine and isoleucine degradation: 7, 7
- Anaplerotic Reactions: 7, 9
- Lipids: 6, 5
- Lysine metabolism: 6, 5
- Pyrimidine metabolism: 6, 5
- Transport, Outer Membrane: 5, 0
- Aromatic Compounds Degradation, B Ketoadipate pathway: 5, 3
- 4 hydroxyphenylacetate catabolism: 5, 5
- Carbohydrates and related molecules: 5, 4
- Lysine biosynthesis: 4, 2
- Alanine and Aspartate Metabolism: 4, 5
- Methylglyoxal Metabolism: 4, 4
- Galactose metabolism: 4, 1
- Glyoxylate and dicarboxylate metabolism: 4, 6
- NAD Metabolism: 4, 3
- Glycolysis: 3, 1
- Fatty Acid Degradation: 3, 4
- Propanoate metabolism: 3, 3
- Butanoate metabolism: 3, 1
- Nucleotide Metabolism: 3, 3
- TCA cycle: 3, 5
- Purine metabolism: 3, 3
- Folate biosynthesis: 3, 2
- Fatty acid activation: 3, 3
- Central Metabolism: 3, 5
- Glutamate metabolism: 3, 4
- Glyoxylate Metabolism: 3, 1
- Murein Biosynthesis: 3, 2
- Tyrosine metabolism: 2, 1
- Tryptophan metabolism: 2, 3
- Aromatic Compounds Degradation, Toluene Pathway: 2, 1
- Riboflavin metabolism: 2, 1
- Energy Metabolism: 2, 1
- Respiratory chain: 2, 0
- Starch and sucrose metabolism: 2, 1
- Mannitol Metabolism: 2, 1
- Biomass and maintenance functions: 2, 2
- Gluconeogenesis: 2, 2
- Pentose and glucuronate interconversions: 2, 1
- Benzoate degradation: 1, 1
- Urea cycle and metabolism of amino groups: 1, 0
- Aminosugars metabolism: 1, 0
- Carbohydrate Metabolism: 1, 0
- Pyruvate Met: 1, 1
- Nucleotides: 1, 1
- Thiamine metabolism: 1, 1
- IMP Biosynthesis: 1, 2
- beta-Alanine metabolism: 1, 0
- Other Amino Acid Metabolism: 1, 1
- UTP/CTP de novo Synthesis: 1, 1
- Fructose and mannose metabolism: 1, 3
- Redox Metabolism: 1, 0
- Phosphate and sulfur: 1, 0
- Membrane bioenergetics: 1, 1
- Nitrogen metabolism: 1, 1
- Citrate cycle (TCA cycle): 1, 1
- Polyprenyl Metabolism: 1, 1
- Terpenoid backbone biosynthesis: 1, 1
- Photosynthesis: 1, 1
- 1 2 Propanediol Catabolism: 1, 1
- Inositol Metabolism: 1, 1
- Nicotinate and nicotinamide metabolism: 1, 1
- Other: 1, 0
- Glycine, serine and threonine metabolism: 1, 4
- Photorespiration/Glyoxylate Degredation: 1, 0
- Aromatic Acid Breakdown: 1, 0
- Sulfur metabolism: 1, 0
- Calvin cycle/Pentose phosphate pathway: 1, 1
- ATP-driven transport: 1, 3
- Carbon fixation: 1, 2
- Oxidoreduction of electron transfer metabolites: 1, 1
- Cofactor and Prosthetic Group Metabolism: 1, 2
- Aminosugar metabolism: 1, 2
- UREA CYCLE: 1, 3

Biomass reaction Biomass reaction: 0.000215957 10-Formyltetrahydrofolate + 0.497466 L-Alanine + 0.000215957 S-Adenosyl-L-methionine + 0.286451 L-Arginine + 0.233442 L-Asparagine + 0.233442 L-Aspartate + 52.4155 ATP + 0.00504062 Calcium + 0.00504062 Chloride + 0.000557809 Coenzyme A + 9.68419e-05 Co2+ + 0.129292 CTP + 0.000686609 Cu2+ + 0.0886878 L-Cysteine + 0.0253397 DATP + 0.0261638 DCTP + 0.0261638 DGTP + 0.0253397 DTTP + 0.000215957 Flavin adenine dinucleotide oxidized + 0.00650293 Fe2+ + 0.00756142 Fe3+ + 0.254849 L-Glutamine + 0.254849 L-Glutamate + 0.59329 Glycine + 0.208303 GTP + 47.0666 H2O + 0.0917461 L-Histidine + 0.281354 L-Isoleucine + 0.189029 Potassium + 0.436303 L-Leucine + 0.332324 L-Lysine + 0.148832 L-Methionine + 0.00840103 Magnesium + 0.000215957 5,10-Methylenetetrahydrofolate + 0.000669178 Mn2+ + 9.68419e-05 Menaquinol 8 + 0.00177318 Nicotinamide adenine dinucleotide + 0.000432883 Nicotinamide adenine dinucleotide phosphate + 0.179414 L-Phenylalanine + 0.214074 L-Proline + 0.000215957 Pyridoxal 5'-phosphate + 0.000215957 Riboflavin + 0.208977 L-Serine + 0.004201 Sulfate + 0.000215957 5,6,7,8-Tetrahydrofolate + 0.000215957 Thiamine diphosphate + 0.245675 L-Threonine + 0.0550478 L-Tryptophan + 0.133541 L-Tyrosine + 0.0968419 Undecaprenyl-diphospho-N-acetylmuramoyl-(N-acetylglucosamine)-L-ala-D-glu-meso-2,6-diaminopimeloyl-D-ala-D-ala + 0.139553 UTP + 0.409798 L-Valine + 0.000330231 Zinc => 52.2462 ADP + 52.2462 H+ + 52.242 Phosphate + 0.749462 Diphosphate